Pathway: Mismatch repair - Streptomyces chengbuensis
KEGG pathway sche03430
Organism: Streptomyces chengbuensis (Prokaryotes > Bacteria > Actinomycetota > Streptomyces)
Projected from a reference pathway through KEGG orthologs, so not all of it need apply to this organism.
Class: Genetic Information Processing > Replication and repair

## Genes
- pcrA (QRN89_21170): (GenBank) DNA helicase PcrA [K03657; EC 5.6.2.4]
- QRN89_22825: UvrD-helicase domain-containing protein [K03657; EC 5.6.2.4]
- QRN89_22845: ATP-dependent DNA helicase UvrD2 [K03657; EC 5.6.2.4]
- xseA (QRN89_22340): (GenBank) exodeoxyribonuclease VII large subunit [K03601; EC 3.1.11.6]
- QRN89_22335: exodeoxyribonuclease VII small subunit [K03602; EC 3.1.11.6]
- QRN89_17550: single-stranded DNA-binding protein [K03111]
- dnaE (QRN89_08540): (GenBank) DNA polymerase III subunit alpha [K02337; EC 2.7.7.7]
- dnaN (QRN89_17690): (GenBank) DNA polymerase III subunit beta [K02338; EC 2.7.7.7]
- QRN89_16875: DNA polymerase III subunit gamma and tau [K02343; EC 2.7.7.7]
- holA (QRN89_11465): (GenBank) DNA polymerase III subunit delta [K02340; EC 2.7.7.7]
- QRN89_19230: DNA polymerase III subunit delta' [K02341; EC 2.7.7.7]
- QRN89_05715: 3'-5' exonuclease [K02342; EC 2.7.7.7]
- QRN89_07430: DEDDh family exonuclease [K02342; EC 2.7.7.7]
- QRN89_27090: 3'-5' exonuclease [K02342; EC 2.7.7.7]
- ligA (QRN89_24555): (GenBank) NAD-dependent DNA ligase LigA [K01972; EC 6.5.1.2]
- ligA (QRN89_32495): (GenBank) NAD-dependent DNA ligase LigA [K01972; EC 6.5.1.2]
